Organism: Zea mays
Source: MapMan bin assignment (MapMan store resource 537)

Genes assigned to this bin (1):
- LOC100216692 (uncharacterized LOC100216692)

MapMan bin: Protein modification > phosphorylation > protein serine/threonine phosphatase superfamily > PPP Fe-Zn-dependent phosphatase families > PP4-class phosphatase complex > regulatory component PP4R2
Identifier: 18.4.25.1.3.2
Parent bin: Protein modification > phosphorylation > protein serine/threonine phosphatase superfamily > PPP Fe-Zn-dependent phosphatase families > PP4-class phosphatase complex
